Amphetamine addiction - Ovis aries (sheep)
KEGG pathway oas05031
Organism: Ovis aries (sheep) (Eukaryotes > Animals > Mammals > Artiodactyla)
Projected from a reference pathway through KEGG orthologs, so not all of it need apply to this organism.
Class: Human Diseases > Substance dependence

Amphetamine is a psychostimulant drug that exerts persistent addictive effects. Most addictive drugs increase extracellular concentrations of dopamine (DA) in nucleus accumbens (NAc) and medial prefrontal cortex (mPFC), projection areas of mesocorticolimbic DA neurons and key components of the "brain reward circuit". Amphetamine achieves this elevation in extracellular levels of DA by promoting efflux from synaptic terminals. Acute administration of amphetamine induces phosphorylation of cAMP response element-binding protein (CREB) and expression of a number of immediate early genes (IEGs), such as c-fos. The IEGs is likely to initiate downstream molecular events, which may have important roles in the induction and maintenance of addictive states. Chronic exposure to amphetamine induces a unique transcription factor delta FosB, which plays an essential role in long-term adaptive changes in the brain.

Interactions and regulation (reference wiring, genes placed by orthology)
Key: -> activation, -| inhibition, => induced expression, =| repressed expression, --- binding, -+- dissociation, ..> indirect effect, -/- lost interaction, ... state change.
Dopamine -> DRD1
Amfetamine (INN) -| MAOA/MAOB
PRKCA/PRKCB/PRKCG -> SLC6A3
SLC6A3 --- STX1A
L-Glutamate -> GRIN1 group (GRIN1, GRIN2A, GRIN2B, GRIN2C, GRIN2D, GRIN3A, GRIN3B); GRIA1 group (GRIA1, GRIA2, GRIA3, GRIA4)
Calcium cation --- CALML4 group (CALML4, CALM1, CALM3, CALML6, CALM2, 101105840 [CALM], 105614854 [CALM], 121820456 [CALM])
CALML4 group -> CAMK2G group (CAMK2G, CAMK2D, CAMK2B, CAMK2A, CAMK4)
CAMK2G group -> CREB1 group (CREB1, ATF2, ATF4, CREB3L4, CREB3L2, CREB3L3, CREB3L1, CREB3, CREB5, ATF6B)
CREB1 group => PDYN; ARC; FOS
Amfetamine (INN) -> TH
Amfetamine (INN) -> CAMK2D group (CAMK2G, CAMK2D, CAMK2B, CAMK2A)
CAMK2D group -> SLC6A3
DRD1 -> GNAS/101102411 [GNAS]
GNAS/101102411 [GNAS] -> ADCY5
ADCY5 -> 3',5'-Cyclic AMP
3',5'-Cyclic AMP -> PRKACB/PRKACA
PRKACB/PRKACA -> GRIA1 group; GRIN1 group; CACNA1C/CACNA1D (phosphorylation)
PPP1R1B -| PPP1CC/PPP1CA/PPP1CB
PPP1CC/PPP1CA/PPP1CB -| CREB1 group (dephosphorylation)
CALML4 group -> PPP3CB group (PPP3CB, PPP3CC, PPP3CA, PPP3R2, PPP3R1)
CREB1 group => FOSB
FOSB --- JUN; SIRT1; HDAC1/HDAC2
FOSB =| FOS
SIRT1 =| FOS
HDAC1/HDAC2 =| FOS

Genes
MAOA (101106401): amine oxidase [flavin-containing] A [K00274; EC 1.4.3.4]
MAOB (101106659): amine oxidase [flavin-containing] B [K00274; EC 1.4.3.4]
TH (101120619): tyrosine 3-monooxygenase [K00501; EC 1.14.16.2]
DDC (101106765): aromatic-L-amino-acid decarboxylase isoform X1 [K01593; EC 4.1.1.28, 4.1.1.105]
CALML4 (100037684): calmodulin-like protein 4 isoform X1 [K02183]
101105840: calmodulin [K02183]
CALM1 (101115216): calmodulin-1 isoform X2 [K02183]
CALM3 (101116338): calmodulin-3 [K02183]
CALML6 (101123572): LOW QUALITY PROTEIN: calmodulin-like protein 6 [K02183]
105614854: calmodulin-alpha [K02183]
121820456: calmodulin-1-like [K02183]
CALM2 (443230): calmodulin [K02183]
PRKCA (101110074): protein kinase C alpha type isoform X1 [K02677; EC 2.7.11.13]
DRD1 (100568292): D(1A) dopamine receptor [K04144]
PRKACB (101108785): cAMP-dependent protein kinase catalytic subunit beta isoform X1 [K04345; EC 2.7.11.11]
PRKACA (443094): cAMP-dependent protein kinase catalytic subunit alpha [K04345; EC 2.7.11.11]
PPP3CB (101108104): serine/threonine-protein phosphatase 2B catalytic subunit beta isoform isoform X2 [K04348; EC 3.1.3.16]
PPP3CC (101115429): serine/threonine-protein phosphatase 2B catalytic subunit gamma isoform isoform X4 [K04348; EC 3.1.3.16]
PPP3CA (101122602): protein phosphatase 3 catalytic subunit alpha isoform X1 [K04348; EC 3.1.3.16]
ATF4 (100216465): cyclic AMP-dependent transcription factor ATF-4 [K04374]
FOS (443218): protein c-Fos [K04379]
JUN (443219): transcription factor Jun [K04448]
ATF2 (101108548): cyclic AMP-dependent transcription factor ATF-2 isoform X1 [K04450]
CAMK2G (101108884): calcium/calmodulin-dependent protein kinase type II subunit gamma isoform X10 [K04515; EC 2.7.11.17]
CAMK2D (101113850): calcium/calmodulin-dependent protein kinase type II subunit delta isoform X4 [K04515; EC 2.7.11.17]
CAMK2B (101118870): calcium/calmodulin-dependent protein kinase type II subunit beta isoform X1 [K04515; EC 2.7.11.17]
CAMK2A (443453): calcium/calmodulin-dependent protein kinase type II subunit alpha isoform X1 [K04515; EC 2.7.11.17]
STX1A (101112696): syntaxin-1A isoform X1 [K04560]
101102411: neuroendocrine secretory protein 55 [K04632]
GNAS (101115640): guanine nucleotide-binding protein G(s) subunit alpha isoforms short isoform X5 [K04632]
CACNA1C (101116562): voltage-dependent L-type calcium channel subunit alpha-1C isoform X6 [K04850]
CACNA1D (101106371): voltage-dependent L-type calcium channel subunit alpha-1D isoform X9 [K04851]
SLC6A3 (101111908): sodium-dependent dopamine transporter [K05036]
GRIA1 (443271): glutamate receptor 1 isoform X3 [K05197]
GRIA2 (443272): glutamate receptor 2 isoform X1 [K05198]
GRIA3 (443273): glutamate receptor 3 isoform X2 [K05199]
GRIA4 (443274): glutamate receptor 4 isoform X4 [K05200]
GRIN1 (443281): glutamate receptor ionotropic, NMDA 1 isoform X9 [K05208]
GRIN2A (101106989): glutamate receptor ionotropic, NMDA 2A [K05209]
GRIN2B (101118179): glutamate receptor ionotropic, NMDA 2B [K05210]
GRIN2C (101102915): glutamate receptor ionotropic, NMDA 2C isoform X2 [K05211]
GRIN2D (101105943): glutamate receptor ionotropic, NMDA 2D isoform X2 [K05212]
GRIN3A (101120547): glutamate receptor ionotropic, NMDA 3A isoform X1 [K05213]
GRIN3B (101112396): glutamate receptor ionotropic, NMDA 3B [K05214]
CAMK4 (101108308): calcium/calmodulin-dependent protein kinase type IV isoform X2 [K05869; EC 2.7.11.17]
CREB1 (443118): cyclic AMP-responsive element-binding protein 1 isoform X1 [K05870]
HDAC1 (100820752): histone deacetylase 1 isoform X1 [K06067; EC 3.5.1.98]
HDAC2 (101107708): histone deacetylase 2 [K06067; EC 3.5.1.98]
PPP3R2 (101120802): calcineurin subunit B type 2 [K06268]
PPP3R1 (114108765): calcineurin subunit B type 1 [K06268]
PPP1CC (101106284): serine/threonine-protein phosphatase PP1-gamma catalytic subunit [K06269; EC 3.1.3.16]
PPP1CA (101119264): serine/threonine-protein phosphatase PP1-alpha catalytic subunit [K06269; EC 3.1.3.16]
PPP1CB (101123197): serine/threonine-protein phosphatase PP1-beta catalytic subunit [K06269; EC 3.1.3.16]
ADCY5 (105602258): adenylate cyclase type 5 [K08045; EC 4.6.1.1]
SLC18A2 (101104796): synaptic vesicular amine transporter [K08155]
SLC18A1 (101121491): chromaffin granule amine transporter isoform X1 [K08155]
FOSB (101117101): protein FosB [K09029]
CREB5 (101112976): cyclic AMP-responsive element-binding protein 5 isoform X2 [K09047]
CREB3L4 (101107485): cyclic AMP-responsive element-binding protein 3-like protein 4 isoform X2 [K09048]
CREB3L2 (101108743): cyclic AMP-responsive element-binding protein 3-like protein 2 [K09048]
CREB3L3 (101113586): cyclic AMP-responsive element-binding protein 3-like protein 3 isoform X1 [K09048]
CREB3L1 (101113882): cyclic AMP-responsive element-binding protein 3-like protein 1 [K09048]
CREB3 (101114243): cyclic AMP-responsive element-binding protein 3 [K09048]
ATF6B (101113631): cyclic AMP-dependent transcription factor ATF-6 beta isoform X2 [K09049]
SIRT1 (101102956): NAD-dependent protein deacetylase sirtuin-1 isoform X1 [K11411; EC 2.3.1.286]
PPP1R1B (101103077): protein phosphatase 1 regulatory subunit 1B isoform X1 [K15494]
PDYN (101105430): proenkephalin-B precursor [K15840]
ARC (101120169): activity-regulated cytoskeleton-associated protein [K15867]
PRKCB (101118410): protein kinase C beta type isoform X1 [K19662; EC 2.7.11.13]
PRKCG (101116423): protein kinase C gamma type [K19663; EC 2.7.11.13]
